# Various types of N-glycan biosynthesis - Populus trichocarpa (black cottonwood)
KEGG pathway pop00513
Organism: Populus trichocarpa (black cottonwood) (Eukaryotes > Plants > Eudicots > Willow family)
The steps and any description are KEGG's general ones. This genome's genes are matched to them by orthology.
Class: Metabolism > Glycan biosynthesis and metabolism

## Reactions
- (Glc)3 (GlcNAc)2 (Man)9 (PP-Dol)1 + Protein asparagine => Dolichyl diphosphate + (Glc)3 (GlcNAc)2 (Man)9 (Asn)1. Protein asparagine + G00008 <=> Dolichyl diphosphate + G00009 (R05976, EC 2.4.99.18). Catalysed by dolichyl-diphosphooligosaccharide---protein glycosyltransferase: 18105627, 7454040, 7461551; dolichyl-diphosphooligosaccharide---protein glycosyltransferase subunit 1 (ribophorin I): 7479880; dolichyl-diphosphooligosaccharide---protein glycosyltransferase subunit DDOST/WBP1: 18099317, 7464045; dolichyl-diphosphooligosaccharide---protein glycosyltransferase subunit MAGT1/TUSC3: 7485433; dolichyl-diphosphooligosaccharide--protein glycosyltransferase subunit KCP2: 18108393.
- (GlcNAc)2 (Man)9 (Asn)1 => (GlcNAc)2 (Man)8 (Asn)1. H2O + G00011 <=> D-Mannose + G10694 (R06722, EC 3.2.1.209). Catalysed by endoplasmic reticulum Man9GlcNAc2 1,2-alpha-mannosidase: 7472574.
- (GlcNAc)2 (Man)8 (Asn)1 => (GlcNAc)2 (Man)5 (Asn)1. G10694 + 3 H2O <=> G00012 + 3 D-Mannose (R12479, EC 3.2.1.113). Catalysed by mannosyl-oligosaccharide alpha-1,2-mannosidase: 7490491, 7497790.
- (GlcNAc)2 (Man)5 (Asn)1 => (GlcNAc)3 (Man)5 (Asn)1. UDP-N-acetyl-D-glucosamine + G00012 <=> UDP + G00013 (R05983, EC 2.4.1.101). Catalysed by alpha-1,3-mannosyl-glycoprotein beta-1,2-N-acetylglucosaminyltransferase: 18098157, 7474891.
- (GlcNAc)3 (Man)5 (Asn)1 => (GlcNAc)3 (Man)3 (Asn)1. G00013 + 2 H2O <=> G00014 + 2 alpha-D-Mannose (R05984, EC 3.2.1.114). Catalysed by alpha-mannosidase II: 18095306, 7495932.
- (GlcNAc)3 (Man)3 (Asn)1 => (GlcNAc)4 (Man)3 (Asn)1. UDP-N-acetyl-D-glucosamine + G00014 <=> UDP + G00015 (R05985, EC 2.4.1.143). Catalysed by alpha-1,6-mannosyl-glycoprotein beta-1,2-N-acetylglucosaminyltransferase: 7456009.
- (GlcNAc)4 (Man)3 (Asn)1 => (GlcNAc)4 (Man)3 (Xyl)1 (Asn)1. UDP-D-xylose + G00015 <=> UDP + G00179 (R06016, EC 2.4.2.38). Catalysed by glycoprotein 2-beta-D-xylosyltransferase: 7485076.
- (GlcNAc)4 (Man)3 (Xyl)1 (Asn)1 => (GlcNAc)4 (LFuc)1 (Man)3 (Xyl)1 (Asn)1. GDP-L-fucose + G00179 <=> GDP + G13056 (R09318, EC 2.4.1.214). Catalysed by glycoprotein 3-alpha-L-fucosyltransferase: 7457535.
- (GlcNAc)3 (LFuc)1 (Man)3 (Asn)1 => (GlcNAc)3 (LFuc)2 (Man)3. GDP-L-fucose + G10770 <=> GDP + G05477 (R11318, EC 2.4.1.214). Catalysed by glycoprotein 3-alpha-L-fucosyltransferase: 7457535.
- UDP-N-acetyl-D-glucosamine + N-Acetyl-D-glucosaminyldiphosphodolichol <=> UDP + N,N'-Chitobiosyldiphosphodolichol (R05970, EC 2.4.1.141). Catalysed by beta-1,4-N-acetylglucosaminyltransferase: 18098809, 7473871; beta-1,4-N-acetylglucosaminyltransferase: 7496816.
- GDP-D-mannose + N,N'-Chitobiosyldiphosphodolichol <=> GDP + G00003 (R05972, EC 2.4.1.142). Catalysed by beta-1,4-mannosyltransferase: 18095521.
- GDP-D-mannose + G00003 <=> GDP + G00004 (R05973, EC 2.4.1.132). Catalysed by alpha-1,3/alpha-1,6-mannosyltransferase: 7472343.
- G00005 + GDP-D-mannose <=> G10526 + GDP (R06127, EC 2.4.1.131). Catalysed by alpha-1,2-mannosyltransferase: 7454543.
- G10526 + GDP-D-mannose <=> G00006 + GDP (R06128, EC 2.4.1.131). Catalysed by alpha-1,2-mannosyltransferase: 7454543.
- GDP-D-mannose + G00004 <=> GDP + G00005 (R06238, EC 2.4.1.257). Catalysed by alpha-1,3/alpha-1,6-mannosyltransferase: 7472343.
- Dolichyl phosphate D-mannose + G00006 <=> Dolichyl phosphate + G10595 (R06258, EC 2.4.1.258). Catalysed by alpha-1,3-mannosyltransferase: 7457948.
- Dolichyl phosphate D-mannose + G10596 <=> Dolichyl phosphate + G10597 (R06260, EC 2.4.1.260). Catalysed by alpha-1,6-mannosyltransferase: 7483803.
- Dolichyl phosphate D-mannose + G10597 <=> Dolichyl phosphate + G00007 (R06261, EC 2.4.1.261). Catalysed by alpha-1,2-mannosyltransferase: 7455950.

## Interactions and regulation (reference wiring, genes placed by orthology)
- 7472574 [MAN1B] is linked to 7490491 [MAN1A_C]/7497790 [MAN1A_C] (relation type not given).
- 7490491 [MAN1A_C]/7497790 [MAN1A_C] is linked to 18098157 [MGAT1]/7474891 [MGAT1] (relation type not given).
- 18098157 [MGAT1]/7474891 [MGAT1] is linked to 18095306 [MAN2]/7495932 [MAN2] (relation type not given).
- 18095306 [MAN2]/7495932 [MAN2] is linked to 7456009 [MGAT2] (relation type not given).
- 7456009 [MGAT2] is linked to 7485076 [XYLT] (relation type not given).
- 7485076 [XYLT] is linked to 7457535 [glycoprotein 3-alpha-L-fucosyltransferase] (relation type not given).
- 7457535 [glycoprotein 3-alpha-L-fucosyltransferase] is linked to 7460692 [GALT1]/7492936 [GALT1] and 18095014 [HEXA_B] group (18095014 [HEXA_B], 18095016 [HEXA_B], 7458608 [HEXA_B], 7462126 [HEXA_B]) (relation type not given).
- 7460692 [GALT1]/7492936 [GALT1] is linked to 18104441 [FUT13]/7467417 [FUT13] (relation type not given).
- 18104441 [FUT13]/7467417 [FUT13] is linked to 18095014 [HEXA_B] group (relation type not given).

## Other genes on the map
- 18095014: beta-hexosaminidase 2 [K12373; EC 3.2.1.52]
- 18095016: beta-hexosaminidase 2 [K12373; EC 3.2.1.52]
- 7458608: beta-hexosaminidase 1 [K12373; EC 3.2.1.52]
- 7462126: beta-hexosaminidase 3 [K12373; EC 3.2.1.52]
- 18104441: alpha-(1,4)-fucosyltransferase [K14412; EC 2.4.1.65]
- 7467417: alpha-(1,4)-fucosyltransferase [K14412; EC 2.4.1.65]
- 7460692: beta-1,3-galactosyltransferase GALT1 isoform X1 [K14413; EC 2.4.1.-]
- 7492936: beta-1,3-galactosyltransferase GALT1 [K14413; EC 2.4.1.-]

## Modules complete in this genome
- N-glycosylation by oligosaccharyltransferase (M00072)
